One subsystem of EMBL GEMs Micromonospora rhizosphaerae DSM 45431, a genome-scale metabolic model of Micromonospora rhizosphaerae DSM 45431: 5 reactions and 6 genes.
The model file names no subsystems; reactions are grouped by the subsystem or pathway that their identifiers have in BiGG, VMH, KEGG or MetaCyc, so a group may be only a fragment of its pathway.

reaction | equation | compartment | EC | gene rule | PMID
Glutaminase | L-Glutamine + H2O -> L-Glutamate + Ammonium | cytosol | 6.3.5.5 | WP_091349264.1 | -
Glutamate dehydrogenase  NAD | L-Glutamate + H2O + Nicotinamide adenine dinucleotide -> 2-Oxoglutarate + H+ + Nicotinamide adenine dinucleotide - reduced + Ammonium | cytosol | 1.4.1.4 | WP_091347236.1 | -
Glutamate dehydrogenase (NADP) | L-Glutamate + H2O + Nicotinamide adenine dinucleotide phosphate <-> 2-Oxoglutarate + H+ + Nicotinamide adenine dinucleotide phosphate - reduced + Ammonium | cytosol | 1.4.1.4 | WP_091342566.1 | -
Glutamate synthase (NADPH) | 2-Oxoglutarate + L-Glutamine + H+ + Nicotinamide adenine dinucleotide phosphate - reduced -> 2 L-Glutamate + Nicotinamide adenine dinucleotide phosphate | cytosol | 1.4.1.13 | WP_091346077.1 and WP_091346079.1 | -
Glutaminase | L-Glutamine + H2O -> L-Glutamate + Ammonium | periplasm | 6.3.5.5 | WP_091340448.1 | -

Subsystem: Glutamate metabolism